Organism: Aspergillus fischeri NRRL 181. Proteins placed by automatic annotation (unreviewed entries).

Sub-pathway: S-methyl-5-thio-alpha-D-ribose 1-phosphate from S-methyl-5'-thioadenosine (phosphorylase route)
Step 1 of 1: S-methyl-5'-thioadenosine phosphorylase (EC 2.4.2.28). Genes: NFIA_054370 (A1DMS0)
  S-methyl-5'-thioadenosine + phosphate = 5-(methylsulfanyl)-alpha-D-ribose 1-phosphate + adenine [RHEA:11852]

Sub-pathway: L-methionine from S-methyl-5-thio-alpha-D-ribose 1-phosphate
Step 5 of 6: acireductone dioxygenase (Fe(2+)-requiring) (EC 1.13.11.54); acireductone dioxygenase (Ni(2+)-requiring) (EC 1.13.11.53). Genes: ADI1 (NFIA_050970, A1DLT1)
  1,2-dihydroxy-5-(methylsulfanyl)pent-1-en-3-one + O2 = 4-methylsulfanyl-2-oxobutanoate + formate + 2 H(+) [RHEA:24504]
  1,2-dihydroxy-5-(methylsulfanyl)pent-1-en-3-one + O2 = 3-(methylsulfanyl)propanoate + CO + formate + 2 H(+) [RHEA:14161]

Pathway: L-methionine biosynthesis via salvage pathway (amino-acid biosynthesis) in Aspergillus fischeri NRRL 181.
